# Biosynthesis of various plant secondary metabolites - Rahnella inusitata
KEGG pathway riu00999
Organism: Rahnella inusitata (Prokaryotes > Bacteria > Enterobacteria > Rahnella)
Genes are placed on KEGG's reference pathway by orthology. The organism may not use every step.
Class: Metabolism > Biosynthesis of other secondary metabolites

[Reactions]
  L-Methionine => S-Adenosyl-L-methionine. Orthophosphate + Diphosphate + S-Adenosyl-L-methionine <=> ATP + L-Methionine + H2O (R00177, EC 2.5.1.6). Catalysed by S-adenosylmethionine synthetase: metK (I2123_19490).
  cis-beta-D-Glucosyl-2-hydroxycinnamate => cis-2-Hydroxycinnamate. cis-beta-D-Glucosyl-2-hydroxycinnamate + H2O <=> cis-2-Hydroxycinnamate + D-Glucose (R04998, EC 3.2.1.21). Catalysed by beta-glucosidase: bglX (I2123_04725), I2123_11400; beta-glucosidase: I2123_15910.
  3-Dehydroshikimate => 3,5-Dehydroshikimate. 3-Dehydroshikimate + NADP+ <=> 3,5-Dehydroshikimate + NADPH + H+ (R12885, EC 1.1.1.25). Catalysed by shikimate dehydrogenase: aroE (I2123_03695), I2123_19825.
